Succinyl-CoA degradation in Cynoglossus semilaevis

Class: Ketone metabolism. Proteins placed by automatic annotation (unreviewed entries).

Sub-pathway: acetoacetyl-CoA from succinyl-CoA
Step 1 of 1: 3-oxoacid CoA-transferase (EC 2.8.3.5). Genes: ENSCSEG00000017403.1 (A0A3P8WIF0)
  a 3-oxo acid + succinyl-CoA = a 3-oxoacyl-CoA + succinate [RHEA:24564]
  acetoacetate + succinyl-CoA = acetoacetyl-CoA + succinate [RHEA:25480]
